EMBL GEMs Raineyella antarctica LZ 22: Tyrosine, Tryptophan, and Phenylalanine Metabolism
Organism: Raineyella antarctica LZ 22
23 reactions and 27 genes.
The model file names no subsystems; reactions are grouped by the subsystem or pathway that their identifiers have in BiGG, VMH, KEGG or MetaCyc, so a group may be only a fragment of its pathway.

1. 3-deoxy-D-arabino-heptulosonate 7-phosphate synthetase (DDPA), EC 2.5.1.54
   D-Erythrose 4-phosphate + H2O + Phosphoenolpyruvate → 2-Dehydro-3-deoxy-D-arabino-heptonate 7-phosphate + Phosphate  (cytosol)
   Genes: WP_092605817.1

2. 3-dehydroquinate synthase (DHQS), EC 4.2.3.4
   2-Dehydro-3-deoxy-D-arabino-heptonate 7-phosphate → 3-Dehydroquinate + Phosphate  (cytosol)
   Genes: WP_092612581.1

3. 3-dehydroquinate dehydratase, irreversible (DHQTi), EC 4.2.1.10
   3-Dehydroquinate → 3-Dehydroshikimate + H2O  (cytosol)
   Genes: WP_092607683.1 or WP_092608105.1

4. Shikimate dehydrogenase (SHK3Dr), EC 1.1.1.282
   3-Dehydroshikimate + H+ + NADPH ⇌ NADP+ + Shikimate  (cytosol)
   Genes: WP_092608253.1 or WP_092612584.1 or WP_092612794.1

5. Shikimate kinase (SHKK), EC 2.7.1.71
   ATP + Shikimate → ADP + H+ + Shikimate 5-phosphate  (cytosol)

6. 3-phosphoshikimate 1-carboxyvinyltransferase (PSCVT), EC 2.5.1.19
   Phosphoenolpyruvate + Shikimate 5-phosphate ⇌ 5-O-(1-Carboxyvinyl)-3-phosphoshikimate + Phosphate  (cytosol)
   Genes: WP_092609595.1 or WP_092612437.1

7. Chorismate synthase (CHORS), EC 4.2.3.5
   5-O-(1-Carboxyvinyl)-3-phosphoshikimate → Chorismate + Phosphate  (cytosol)
   Genes: WP_092612528.1

8. Anthranilate synthase (ANS), EC 4.1.3.27
   Chorismate + L-Glutamine → Anthranilate + L-Glutamate + H+ + Pyruvate  (cytosol)
   Genes: WP_092609403.1

9. Anthranilate phosphoribosyltransferase (ANPRT), EC 2.4.2.18
   Anthranilate + 5-Phospho-alpha-D-ribose 1-diphosphate → Diphosphate + N-(5-Phospho-D-ribosyl)anthranilate  (cytosol)
   Genes: WP_092605801.1 or WP_092612317.1

10. Phosphoribosylanthranilate isomerase (irreversible) (PRAIi), EC 5.3.1.24
   N-(5-Phospho-D-ribosyl)anthranilate → 1-(2-Carboxyphenylamino)-1-deoxy-D-ribulose 5-phosphate  (cytosol)
   Genes: WP_092609353.1 or WP_092612323.1

11. Indole-3-glycerol-phosphate synthase (IGPS), EC 4.1.1.48
   1-(2-Carboxyphenylamino)-1-deoxy-D-ribulose 5-phosphate + H+ → C'-(3-Indolyl)-glycerol 3-phosphate + CO2 + H2O  (cytosol)
   Genes: WP_092609394.1 or WP_092612320.1

12. Tryptophan synthase (indoleglycerol phosphate) (TRPS1), EC 4.2.1.20
   C'-(3-Indolyl)-glycerol 3-phosphate + L-Serine → Glyceraldehyde 3-phosphate + H2O + L-Tryptophan  (cytosol)
   Genes: WP_092609391.1 and WP_092610187.1

13. Tryptophanase (L-tryptophan) (TRPAS2), EC 4.1.99.1
   H2O + L-Tryptophan ⇌ Indole + Ammonium + Pyruvate  (cytosol)
   Genes: WP_092611404.1

14. Tryptophan synthase (indole) (TRPS2), EC 4.2.1.20
   Indole + L-Serine → H2O + L-Tryptophan  (cytosol)
   Genes: WP_092609391.1 and WP_092610187.1

15. Tryptophan synthase (indoleglycerol phosphate) (TRPS3), EC 4.2.1.20
   C'-(3-Indolyl)-glycerol 3-phosphate → Glyceraldehyde 3-phosphate + Indole  (cytosol)
   Genes: WP_092609391.1 and WP_092610187.1

16. Phenylalanine transaminase (PHETA1), EC 2.6.1.9
   2-Oxoglutarate + L-Phenylalanine ⇌ L-Glutamate + Phenylpyruvate  (cytosol)
   Genes: WP_092605674.1 or WP_092611966.1 or WP_092613186.1

17. Tyrosine transaminase (TYRTA), EC 2.6.1.1, 2.6.1.5, 2.6.1.57
   2-Oxoglutarate + L-Tyrosine ⇌ 3-(4-Hydroxyphenyl)pyruvate + L-Glutamate  (cytosol)
   Genes: WP_092605674.1 or WP_092611966.1

18. Indolepyruvate ferredoxin oxidoreductase (hydroxyphenylpyvurate) (IOR3b)
   3-(4-Hydroxyphenyl)pyruvate + CoA + Ferredoxin (oxidized form 4:2) ⇌ CO2 + H+ + 4 Hydroxyphenylacetyl CoA C29H42N7O18P3S + Ferredoxin (reduced form 4:2)  (cytosol)
   Genes: WP_092612195.1 and WP_092612198.1

19. Indolepyruvate ferredoxin oxidoreductase (phenylpyvurate) (IOR2b)
   CoA + Phenylpyruvate + Ferredoxin (oxidized form 4:2) ⇌ CO2 + H+ + Phenylacetyl-CoA + Ferredoxin (reduced form 4:2)  (cytosol)
   Genes: WP_092612195.1 and WP_092612198.1

20. Indolepyruvate ferredoxin oxidoreductase (IORb)
   CoA + Indolepyruvate + Ferredoxin (oxidized form 4:2) ⇌ CO2 + H+ + Ferredoxin (reduced form 4:2) + S-2-(indol-3-yl)acetyl-CoA  (cytosol)
   Genes: WP_092612195.1 and WP_092612198.1

21. Chorismate mutase (CHORM), EC 5.4.99.5
   Chorismate → Prephenate  (cytosol)
   Genes: WP_092610929.1

22. Prephenate dehydrogenase (PPND), EC 1.3.1.12
   NAD+ + Prephenate → 3-(4-Hydroxyphenyl)pyruvate + CO2 + NADH  (cytosol)
   Genes: WP_092610929.1 or WP_092612437.1

23. Prephenate dehydratase (PPNDH), EC 4.2.1.91
   H+ + Prephenate → CO2 + H2O + Phenylpyruvate  (cytosol)
   Genes: WP_092607610.1